Toluene degradation - Brevundimonas naejangsanensis
KEGG pathway bne00623
Organism: Brevundimonas naejangsanensis (Prokaryotes > Bacteria > Alphaproteobacteria > Brevundimonas)
The steps and any description are KEGG's general ones. This genome's genes are matched to them by orthology.
Class: Metabolism > Xenobiotics biodegradation and metabolism

## Reactions
  3-Chloro-2-methyldienelactone => 3-Chloro-2-methylmaleylacetate. 3-Chloro-2-methyldienelactone + H2O <=> 3-Chloro-2-methylmaleylacetate (R09220, EC 3.1.1.45). Catalysed by carboxymethylenebutenolidase: DA69_12695.
  2-Chloro-5-methyl-cis-dienelactone => 2-Chloro-5-methylmaleylacetate. 2-Chloro-5-methyl-cis-dienelactone + H2O <=> 2-Chloro-5-methylmaleylacetate (R09222, EC 3.1.1.45). Catalysed by carboxymethylenebutenolidase: DA69_12695.
